proline biosynthesis I

Organism: Streptococcus pneumoniae TIGR4
Source: SPNE170187Cyc 17.0 (computationally predicted pathway/genome database)

Identifier: PROSYN-PWY
Pathway class: Proline Biosynthesis
Linked pathways: L-glutamate -> Glutamate Biosynthesis
Evidence: computational

Reactions in order:
1. L-glutamate + ATP => L-glutamate-5-phosphate + ADP (EC 2.7.2.11; GLUTKIN-RXN)
   enzyme: gamma-glutamyl kinase, encoded by SP_0931; located in cytoplasm
2. L-glutamate-5-phosphate + NADPH + H+ => L-glutamate γ-semialdehyde + phosphate + NADP+ (EC 1.2.1.41; GLUTSEMIALDEHYDROG-RXN)
   enzyme: gamma-glutamyl phosphate reductase, encoded by proA (SP_0932); located in cytoplasm
3. L-glutamate γ-semialdehyde <=> H+ + H2O + (S)-1-pyrroline-5-carboxylate (SPONTPRO-RXN; spontaneous)
4. (S)-1-pyrroline-5-carboxylate + NAD(P)H + 2 H+ => L-proline + NAD(P)+ (EC 1.5.1.2; PYRROLINECARBREDUCT-RXN)
   enzyme: pyrroline-5-carboxylate reductase, encoded by SP_0933; located in cytoplasm

Genes (3): SP_0931, proA, SP_0933
